Pathway: Pyrimidine metabolism - Algoriphagus halophytocola
KEGG pathway ahao00240
Organism: Algoriphagus halophytocola (Prokaryotes > Bacteria > Bacteroidota > Algoriphagus)
The steps and any description are KEGG's general ones. This genome's genes are matched to them by orthology.
Only part of this genome's gene assignments is listed here.
Class: Metabolism > Nucleotide metabolism

[Reactions]
- L-Glutamine => Carbamoyl phosphate. 2 ATP + L-Glutamine + HCO3- + H2O <=> 2 ADP + Orthophosphate + L-Glutamate + Carbamoyl phosphate (R00575, EC 6.3.5.5). Catalysed by carbamoyl-phosphate synthase large subunit: carB (OM944_11070); carbamoyl-phosphate synthase small subunit: carA (OM944_15940).
- N-Carbamoyl-L-aspartate <=> (S)-Dihydroorotate. (S)-Dihydroorotate + H2O <=> N-Carbamoyl-L-aspartate (R01993, EC 3.5.2.3). Catalysed by dihydroorotase: OM944_09375.
- Orotate + 5-Phospho-alpha-D-ribose 1-diphosphate <=> Orotidine 5'-phosphate. Orotidine 5'-phosphate + Diphosphate <=> Orotate + 5-Phospho-alpha-D-ribose 1-diphosphate (R01870, EC 2.4.2.10). Catalysed by orotate phosphoribosyltransferase: pyrE (OM944_19530).
- Orotidine 5'-phosphate => UMP. Orotidine 5'-phosphate <=> UMP + CO2 (R00965, EC 4.1.1.23). Catalysed by orotidine-5'-phosphate decarboxylase: pyrF (OM944_14965).
- 3-Oxopropanoate => 3-Hydroxypropanoate. 3-Hydroxypropanoate + NADP+ <=> 3-Oxopropanoate + NADPH + H+ (R09289, EC 1.1.1.-). Catalysed by 3-hydroxy acid dehydrogenase / malonic semialdehyde reductase: OM944_10220.
- UMP <=> UDP. ATP + UMP <=> ADP + UDP (R00158, EC 2.7.4.22). Catalysed by uridylate kinase: pyrH (OM944_15680).
- Uracil => UMP. UMP + Diphosphate <=> Uracil + 5-Phospho-alpha-D-ribose 1-diphosphate (R00966, EC 2.4.2.9). Catalysed by uracil phosphoribosyltransferase: upp (OM944_09695).
- UMP => Uridine. UMP + H2O <=> Uridine + Orthophosphate (R00963, EC 3.1.3.5). Catalysed by 5'/3'-nucleotidase: surE (OM944_00185), surE (OM944_01825).
- Uridine => UMP. ATP + Uridine <=> ADP + UMP (R00964, EC 2.7.1.48). Catalysed by uridine kinase: udk (OM944_11315).
- Uridine => UMP. UTP + Uridine <=> UDP + UMP (R00967). Catalysed by uridine kinase: udk.
- Uridine => UMP. GTP + Uridine <=> GDP + UMP (R00968, EC 2.7.1.48). Catalysed by uridine kinase: udk.
- Uridine => UMP. ITP + Uridine <=> IDP + UMP (R00970). Catalysed by uridine kinase: udk.
- Uridine => UMP. dGTP + Uridine <=> dGDP + UMP (R01880). Catalysed by uridine kinase: udk.
- Uridine => UMP. dTTP + Uridine <=> dTDP + UMP (R02097). Catalysed by uridine kinase: udk.
- Uridine => UMP. dCTP + Uridine <=> dCDP + UMP (R02327). Catalysed by uridine kinase: udk.
- Uridine => UMP. dUTP + Uridine <=> dUDP + UMP (R02332). Catalysed by uridine kinase: udk.
- dUMP => Deoxyuridine. dUMP + H2O <=> Deoxyuridine + Orthophosphate (R02102, EC 3.1.3.5). Catalysed by 5'/3'-nucleotidase: surE.
- dTMP => Thymidine. dTMP + H2O <=> Thymidine + Orthophosphate (R01569, EC 3.1.3.5). Catalysed by 5'/3'-nucleotidase: surE.
- Cytidine => CMP. ATP + Cytidine <=> ADP + CMP (R00513, EC 2.7.1.48). Catalysed by uridine kinase: udk.
- CMP => Cytidine. CMP + H2O <=> Cytidine + Orthophosphate (R00511, EC 3.1.3.5). Catalysed by 5'/3'-nucleotidase: surE.
- Cytidine => CMP. UTP + Cytidine <=> UDP + CMP (R00516). Catalysed by uridine kinase: udk.
- CMP <=> CDP. ATP + CMP <=> ADP + CDP (R00512, EC 2.7.4.25). Catalysed by CMP/dCMP kinase: cmk (OM944_09605).
- dCMP => Deoxycytidine. dCMP + H2O <=> Deoxycytidine + Orthophosphate (R01664, EC 3.1.3.5). Catalysed by 5'/3'-nucleotidase: surE.
- dCMP <=> dCDP. ATP + dCMP <=> ADP + dCDP (R01665, EC 2.7.4.25). Catalysed by CMP/dCMP kinase: cmk.
- Cytidine => CMP. GTP + Cytidine <=> GDP + CMP (R00517, EC 2.7.1.48). Catalysed by uridine kinase: udk.
- Cytidine => CMP. dATP + Cytidine <=> dADP + CMP (R01548). Catalysed by uridine kinase: udk.
- Cytidine => CMP. dGTP + Cytidine <=> dGDP + CMP (R02091). Catalysed by uridine kinase: udk.
- Cytidine => CMP. dCTP + Cytidine <=> dCDP + CMP (R02371). Catalysed by uridine kinase: udk.
- Cytidine => CMP. dUTP + Cytidine <=> dUDP + CMP (R02372). Catalysed by uridine kinase: udk.
- 3'-UMP => Uridine. 3'-UMP + H2O <=> Uridine + Orthophosphate (R01877, EC 3.1.3.6). Catalysed by 5'/3'-nucleotidase: surE.
- 3'-CMP => Cytidine. 3'-CMP + H2O <=> Cytidine + Orthophosphate (R02370, EC 3.1.3.6). Catalysed by 5'/3'-nucleotidase: surE.
